EMBL GEMs Lutibacter profundi LP1: Sterol Biosynthesis
Organism: Lutibacter profundi LP1
3 reactions and 1 gene.
The model file names no subsystems; reactions are grouped by the subsystem or pathway that their identifiers have in BiGG, VMH, KEGG or MetaCyc, so a group may be only a fragment of its pathway.

reaction | equation | compartment | EC | gene rule | PMID
MEVK2: Mevalonate kinase  ctp | CTP + R Mevalonate -> CDP + H+ + R 5 Phosphomevalonate | cytosol | 2.7.1.36 | - | -
PMEVK: Phosphomevalonate kinase | ATP + R 5 Phosphomevalonate -> ADP + R 5 Diphosphomevalonate | cytosol | 2.7.4.2 | - | -
DPMVD: Diphosphomevalonate decarboxylase | ATP + R 5 Diphosphomevalonate -> ADP + CO2 + Isopentenyl diphosphate + Phosphate | cytosol | 4.1.1.33 | WP_082703864.1 | -